EMBL GEMs Legionella nautarum ATCC 49506: Folate biosynthesis
Organism: Legionella nautarum ATCC 49506
3 reactions and 2 genes.
The model file names no subsystems; reactions are grouped by the subsystem or pathway that their identifiers have in BiGG, VMH, KEGG or MetaCyc, so a group may be only a fragment of its pathway.

1. Dihydroneopterin aldolase
   Dihydroneopterin => Glycolaldehyde + 2 Amino 4 hydroxy 6 hydroxymethyl 7 8 dihydropteridine  (cytosol)

2. Dihydropteroate synthase
   4-Aminobenzoate + 2 Amino 4 hydroxy 6 hydroxymethyl 7 8 dihydropteridine => Dihydropteroate + H2O  (cytosol)
   Genes: WP_058505711.1

3. PABB, EC 2.6.1.85
   Chorismate + Ammonium => 4-amino-4-deoxychorismate + H2O  (cytosol)
   Genes: WP_058504651.1

Genes: WP_058505711.1, WP_058504651.1